A KEGG organism pathway
Organism: Ceratina calcarata (carpenter bee) (Eukaryotes > Animals > Insects > Hymenoptera)
Derived from the reference map by orthology, which does not show that the pathway is active here.

Reactions
- Hydrogen selenide => Selenophosphoric acid. ATP + Hydrogen selenide + H2O <=> AMP + Selenophosphoric acid + Orthophosphate (R03595, EC 2.7.9.3). Catalysed by selenide, water dikinase: Sps1 (108629350).
- O-Phosphoseryl-tRNA(Sec) + Selenophosphoric acid => L-Selenocysteinyl-tRNA(Sec). O-Phosphoseryl-tRNA(Sec) + Selenophosphoric acid + H2O <=> L-Selenocysteinyl-tRNA(Sec) + 2 Orthophosphate (R08224, EC 2.9.1.2). Catalysed by O-phospho-L-seryl-tRNASec:L-selenocysteinyl-tRNA synthase: SecS (108631864).
- Selenate => Adenylyl selenate. ATP + Selenate <=> Diphosphate + Adenylyl selenate (R04929, EC 2.7.7.4). Catalysed by 3'-phosphoadenosine 5'-phosphosulfate synthase: Papss (108628346).
- Se-Methyl-L-selenocysteine => Methaneselenol. Se-Methyl-L-selenocysteine + H2O <=> Pyruvate + Ammonia + Methaneselenol (R09366, EC 4.4.1.1, 4.4.1.13). Catalysed by kynurenine---oxoglutarate transaminase / cysteine-S-conjugate beta-lyase / glutamine---phenylpyruvate transaminase: Kyat (108633067); cystathionine gamma-lyase: Cth (108626447).
- Se-Methyl-L-selenocysteine => Methylselenopyruvate. Se-Methyl-L-selenocysteine + 4-Methylthio-2-oxobutanoic acid <=> Methylselenopyruvate + L-Methionine (R09373, EC 2.6.1.-). Catalysed by kynurenine---oxoglutarate transaminase / cysteine-S-conjugate beta-lyase / glutamine---phenylpyruvate transaminase: Kyat.
- L-Selenocystathionine => Selenohomocysteine. L-Selenocystathionine + H2O <=> Selenohomocysteine + Ammonia + Pyruvate (R04941, EC 4.4.1.13). Catalysed by kynurenine---oxoglutarate transaminase / cysteine-S-conjugate beta-lyase / glutamine---phenylpyruvate transaminase: Kyat.
- L-Selenomethionine => Methaneselenol. L-Selenomethionine + H2O <=> Methaneselenol + Ammonia + 2-Oxobutanoate (R04770, EC 4.4.1.1). Catalysed by cystathionine gamma-lyase: Cth.
- L-Selenomethionine => Selenomethionyl-tRNA(Met). ATP + L-Selenomethionine + tRNA(Met) <=> AMP + Diphosphate + Selenomethionyl-tRNA(Met) (R04773, EC 6.1.1.10). Catalysed by methionyl-tRNA synthetase: MetRS (108630831), MetRS-m (108632464).
- Selenite => Hydrogen selenide. Hydrogen selenide + 3 NADP+ + 3 H2O <=> Selenite + 3 NADPH + 5 H+ (R03596, EC 1.8.1.9). Catalysed by thioredoxin reductase (NADPH): Trxr1 (108626841).
- Methylselenic acid => Methaneselenol. 2 NADPH + 2 H+ + Methylselenic acid <=> 2 NADP+ + 2 H2O + Methaneselenol (R09372, EC 1.8.1.9). Catalysed by thioredoxin reductase (NADPH): Trxr1.

This pathway is Selenocompound metabolism - Ceratina calcarata (carpenter bee).
KEGG pathway ccal00450
Class: Metabolism > Metabolism of other amino acids
